Organism: Triticum turgidum
Source: MapMan bin assignment (PLAZA 5.0)

Genes assigned to this bin (6):
TRITD1Bv1G040570, TRITD1Av1G031790, TRITD2Bv1G065220, TRITD5Bv1G129760, TRITD2Av1G053670, TRITD5Av1G028030

MapMan bin: Amino acid metabolism > biosynthesis > pyruvate family > alanine > alanine aminotransferase
Identifier: 4.1.3.1.1
Parent bin: Amino acid metabolism > biosynthesis > pyruvate family > alanine
